A KEGG organism pathway
Organism: Leuresthes tenuis (California grunion) (Eukaryotes > Animals > Fishes > other Teleostei)
The steps and any description are KEGG's general ones. This genome's genes are matched to them by orthology.
Only part of this genome's gene assignments is listed here.

[Interactions and regulation (reference wiring, genes placed by orthology)]
* Acetylcholine activates chrm2a group (chrm2a, chrm3a, 140278059 [CHRM1], 140306588 [CHRM2]).
* L-Adrenaline/L-Noradrenaline activates adra1d group (adra1d, adra2a, adra2b, adra2c, adra2db, adrb1, 140279927 [ADRA1B], 140312573 [ADRA2A], 140281878 [ADRA2C], 140301458 [ADRA2C]).
* Dopamine activates drd2a group (drd2a, drd2l, drd3, drd4-rs, drd4b, drd4a, 140306540 [DRD2]).
* f2 activates f2r group (f2r, f2rl2, 140277196 [F2R], 140276879 [F2RL2]).
* avp activates avpr1aa/140283082 [AVPR1A].
* Anandamide/2-Arachidonoylglycerol activates cnr1/140270271 [CNR1].
* 2-Acetyl-1-alkyl-sn-glycero-3-phosphocholine activates ptafr.
* crhb/140269050 [CRH] activates crhr2.
* lypd6 activates chrna1 group (chrna1, chrna2b, chrna3, chrna5, chrna10a, chrnb1l, chrnb1, chrnd, chrne, chrng, 140319411 [CHRNA1], 140293119 [CHRNA2], 140271549 [CHRNA4], 140279324 [CHRNA10]).
* N-Acetylaspartylglutamate activates grin2aa group (grin2aa, grin2ca, grin3bb, 140278159 [GRIN2C], 140269950 [GRIN3B]).
* 4-Aminobutanoate activates gabra2a group (gabra2a, gabra6b, gabra1, gabra3, gabra5, gabra6a, gabra4, gabrb1, gabrb3, gabrb2a, gabrd, gabrg1, gabrg2, gabrg3, gabrzb, gabrp, gabrb4, 140273589 [GABRA], 140318382 [GABRA], 140273396 [GABRB], 140280076 [GABRB], 140273677 [GABRG]).
* Acetylcholine activates chrna1 group.
* Serotonin activates htr1d group (htr1d, htr1b, htr1ab, htr1aa, htr1fa, htr2cl1, htr2b, htr2aa, htr5ab, htr6, 140267479 [HTR1]).
* Histamine activates hrh1/hrh2b/hrh2a.
* prlh2 activates prlh2r group (prlh2r, prlhr2a, 140277516 [PRLHR], 140313742 [PRLHR]).
* trh activates trhrb group (trhrb, trhr2, trhra, 140271748 [TRHR]).
* gcgb/140311757 [GCG] activates glp2r.
* ATP/UTP/ADP activates p2rx2 group (p2rx2, p2rx3b, p2rx3a, p2rx5, p2rx7, 140310263 [P2RX4], 140314587 [P2RX5]).
* L-Glutamate activates gria2b group (gria2b, gria4a, grik1a, grik2, grik3, grik4, grik5, grid2, grin2aa, grin2ca, grin3bb, 140304859 [GRIA2], 140279187 [GRIA4], 140314074 [GRIK1], 140267252 [GRIK2], 140274792 [GRIK5], 140278159 [GRIN2C], 140269950 [GRIN3B]).
* L-Aspartate activates gria2b group.
* L-Cysteate activates gria2b group.
* L-Homocysteic acid activates gria2b group.
* apln activates aplnr2/aplnra/140277106 [APLNR].
* npy/140316539 [NPY] activates npy8ar/npy8br/npy2rl.
* Melatonin activates mtnr1aa group (mtnr1aa, mtnr1al, mtnr1c, mtnr1bb).
* 1-Acyl-sn-glycerol 3-phosphate activates lpar1/lpar2a/lpar2b.
* ghrh activates ghrhrl.
* Glycine activates glra2/glra3.
* beta-Alanine activates glra2/glra3.
* Taurine activates glra2/glra3.
* N-Arachidonyldopamine activates trpv1/140314022 [TRPV1].
* nmbb/nmba/grp activates nmbr/grpr/140319294 [GRPR].
* Bombesin activates nmbr/grpr/140319294 [GRPR].
* pdyn activates oprd1b/oprm1/140275487 [OPRD1].
* Morphine activates oprd1b/oprm1/140275487 [OPRD1].
* Endomorphin-1/Endomorphin-2 activates oprd1b/oprm1/140275487 [OPRD1].
* Prostaglandin E2 activates ptger2a group (ptger2a, ptger3, ptger4c, ptger4b, ptger4a, 140311763 [PTGER4]).
* Sphingosine 1-phosphate/Sphinganine 1-phosphate activates s1pr1 group (s1pr1, s1pr2, s1pr4, s1pr5a, s1pr5b).
* vip/140305213 [VIP] activates vipr1b group (vipr1b, ghrhrb, 140268881 [VIPR1], 140269256 [VIPR1]).
* N-Oleoyldopamine activates trpv1/140314022 [TRPV1].
* Anandamide activates trpv1/140314022 [TRPV1].
* Palmitoylethanolamide activates trpv1/140314022 [TRPV1].
* sst5/sst1.1/sst1.2 activates sstr3a/140273613 [SSTR2]/140305676 [SSTR3].
* Prostaglandin F2alpha activates ptgfr.
* Prostaglandin I2 activates ptgir.
* Thromboxane A2 activates tbxa2r.
* rln3a/rln1/rln3b activates rxfp1 group (rxfp1, rxfp3, rxfp3.3a1, rxfp3.2b, 140268880 [RXFP3], 140274544 [RXFP3], 140302472 [RXFP3]).
* L-Glutamate/L-Aspartate/L-Cysteate activates grm2b group (grm2b, grm2a, grm3, grm5a, grm5b, grm6a, grm6b, grm7, 140271390 [GRM7]).
* gh1/smtla activates ghrb/ghra/140284397 [GHR].
* Cortisol activates nr3c1/140280009 [NR3C1].
* Triiodothyronine/Thyroxine activates thrb.
* edn1 activates ednraa/140281456 [EDNRA].
* Adenosine activates adora2ab group (adora2ab, adora2aa, adora2b, 140303643 [ADORA1], 140304104 [ADORA1]).
* ATP/UTP/ADP activates p2ry2.1 group (p2ry2.1, p2ry1, lpar6b, lpar6a, p2ry10, 140303994 [P2RY1], 140280272 [LPAR6]).
* Leukotriene C4/Leukotriene D4/Leukotriene E4 activates cysltr1/140282320 [CYSLTR1].
* 4-Aminobutanoate activates gpr156.
* prl/prl2/140306493 [PRL] activates prlra.
* Progesterone activates pgrmc2/pgrmc1.
* Progesterone activates pgrmc2/pgrmc1.

[Genes]
* f2 (140288582): coagulation factor II (thrombin) [K01313; EC 3.4.21.5]
* 140277196: coagulation factor II (thrombin) receptor [K03914]
* f2r (140309982): coagulation factor II (thrombin) receptor [K03914]
* bdkrb2 (140270055): bradykinin receptor B2 [K03916]
* bdkrb1 (140270532): bradykinin receptor B2 [K03916]
* 140270533: bradykinin receptor B2 [K03916]
* 140313646: C5a anaphylatoxin chemotactic receptor 1 [K04010]
* 140278059: muscarinic acetylcholine receptor M1 [K04129]
* chrm2a (140282923): muscarinic acetylcholine receptor M2 [K04130]
* 140306588: muscarinic acetylcholine receptor M2 [K04130]
* chrm3a (140312909): muscarinic acetylcholine receptor M3 [K04131]
* 140279927: alpha-1A adrenergic receptor-like [K04136]
* adra1d (140306013): adrenergic receptor alpha-1D [K04137]
* adra2a (140305591): adrenergic receptor alpha-2A [K04138]
* 140312573: adrenergic receptor alpha-2A [K04138]
* adra2b (140309670): adrenergic receptor alpha-2B [K04139]
* 140281878: adrenergic receptor alpha-2C [K04140]
* 140301458: adrenergic receptor alpha-2C [K04140]
* adra2c (140304988): adrenergic receptor alpha-2C [K04140]
* adra2db (140318626): adrenergic receptor alpha-2C [K04140]
* adrb1 (140278842): adrenergic receptor beta-1 [K04141]
* 140306540: dopamine receptor D2 [K04145]
* drd2a (140314320): dopamine receptor D2 [K04145]
* drd2l (140315638): dopamine receptor D2 [K04145]
* drd3 (140284862): dopamine receptor D3 [K04146]
* drd4-rs (140283189): dopamine receptor D4 [K04147]
* drd4b (140302352): dopamine receptor D4 [K04147]
* drd4a (140307543): dopamine receptor D4 [K04147]
* hrh1 (140304122): histamine receptor H1 [K04149]
* hrh2b (140279771): histamine receptor H2 [K04150]
* hrh2a (140318611): histamine receptor H2 [K04150]
* 140267479: 5-hydroxytryptamine receptor 1 [K04153]
* htr1d (140270206): 5-hydroxytryptamine receptor 1 [K04153]
* htr1b (140270219): 5-hydroxytryptamine receptor 1 [K04153]
* htr1ab (140277402): 5-hydroxytryptamine receptor 1 [K04153]
* htr1aa (140309129): 5-hydroxytryptamine receptor 1 [K04153]
* htr1fa (140319936): 5-hydroxytryptamine receptor 1 [K04153]
* htr2cl1 (140282005): 5-hydroxytryptamine receptor 2 [K04157]
* htr2b (140311293): 5-hydroxytryptamine receptor 2 [K04157]
* htr2aa (140319664): 5-hydroxytryptamine receptor 2 [K04157]
* htr5ab (140284538): 5-hydroxytryptamine receptor 5 [K04161]
* htr6 (140271949): 5-hydroxytryptamine receptor 6 [K04162]
* agtr1b (140284364): angiotensin II receptor type 1 [K04166]
* 140318328: angiotensin II receptor type 2 [K04167]
* nmbr (140266943): neuromedin B receptor [K04168]
* grpr (140302450): gastrin-releasing peptide receptor [K04169]
* 140319294: gastrin-releasing peptide receptor [K04169]
* 140277106: apelin receptor [K04174]
* aplnr2 (140306647): apelin receptor [K04174]
* aplnra (140310136): apelin receptor [K04174]
* 140281456: endothelin receptor type A [K04197]
* ednraa (140305870): endothelin receptor type A [K04197]
* mc2r (140316911): melanocortin 2 receptor [K04200]
* mc4r (140284593): melanocortin 4 receptor [K04202]
* npy8ar (140277365): neuropeptide Y receptor type 1 [K04204]
* npy8br (140309201): neuropeptide Y receptor type 1 [K04204]
* npy2rl (140281869): neuropeptide Y receptor Y2, like [K04205]
* ntsr1 (140271718): neurotensin receptor 1 [K04211]
* 140275487: delta-type opioid receptor [K04213]
* oprd1b (140315719): delta-type opioid receptor [K04213]
* oprm1 (140312888): mu-type opioid receptor [K04215]
* 140273613: somatostatin receptor type 2-like [K04218]
* sstr3a (140273869): somatostatin receptor 3 [K04219]
* 140305676: somatostatin receptor 3 [K04219]
* 140283082: arginine vasopressin receptor 1A [K04226]
* avpr1aa (140307397): arginine vasopressin receptor 1A [K04226]
* oxtrb (140303315): oxytocin receptor [K04229]
* oxtra (140304166): oxytocin receptor [K04229]
* 140276879: coagulation factor II (thrombin) receptor-like 2 [K04235]
* f2rl2 (140309980): coagulation factor II (thrombin) receptor-like 2 [K04235]
* hcrtr2 (140312615): hypocretin (orexin) receptor 2 [K04239]
* uts2r1 (140278278): urotensin 2 receptor [K04241]
* 140278436: urotensin 2 receptor [K04241]
* uts2r4 (140305668): urotensin 2 receptor [K04241]
* uts2r3 (140316351): urotensin 2 receptor [K04241]
* fshr (140278828): follicle stimulating hormone receptor [K04247]
* 140313168: lutropin-choriogonadotropic hormone receptor [K04248]
* ptger2a (140304355): prostaglandin E receptor 2 [K04259]
* ptger3 (140311830): prostaglandin E receptor 3 [K04260]
* ptger4c (140268244): prostaglandin E receptor 4 [K04261]
* ptger4b (140276775): prostaglandin E receptor 4 [K04261]
* ptger4a (140309714): prostaglandin E receptor 4 [K04261]
* 140311763: prostaglandin E receptor 4 [K04261]
* ptgfr (140311324): prostaglandin F receptor [K04262]
* ptgir (140314281): prostacyclin receptor [K04263]
* tbxa2r (140311788): thromboxane A2 receptor [K04264]
* 140303643: adenosine receptor A1-like [K04265]
* 140304104: adenosine receptor A1 [K04265]
* adora2ab (140277373): adenosine receptor A2a [K04266]
* adora2aa (140309221): adenosine receptor A2a [K04266]
* adora2b (140280379): adenosine receptor A2b [K04267]
* p2ry2.1 (140314404): P2Y purinoceptor 2 [K04269]
* 140303994: P2Y purinoceptor 1 [K04270]
* p2ry1 (140314216): P2Y purinoceptor 1 [K04270]
* lpar6b (140280193): lysophosphatidic acid receptor 6 [K04273]
* 140280272: lysophosphatidic acid receptor 6 [K04273]
* lpar6a (140313956): lysophosphatidic acid receptor 6 [K04273]
* p2ry10 (140318341): P2Y purinoceptor 10 [K04274]
* cnr1 (140267416): cannabinoid receptor 1 [K04277]
* 140270271: cannabinoid receptor 1 [K04277]
* ptafr (140270584): platelet-activating factor receptor [K04279]
* 140301681: gonadotropin-releasing hormone receptor [K04280]
* 140302470: gonadotropin-releasing hormone receptor [K04280]
* gnrhr4 (140307066): gonadotropin-releasing hormone receptor [K04280]
* gnrhr1 (140315839): gonadotropin-releasing hormone receptor [K04280]
* 140271748: thyrotropin-releasing hormone receptor [K04282]
* trhrb (140275491): thyrotropin-releasing hormone receptor [K04282]
* trhr2 (140307750): thyrotropin-releasing hormone receptor [K04282]
* trhra (140316814): thyrotropin-releasing hormone receptor [K04282]
* ghsra (140269759): growth hormone secretagogue receptor [K04284]
* mtnr1aa (140305825): melatonin receptor type 1A [K04285]
* mtnr1al (140317660): melatonin receptor type 1A [K04285]
* mtnr1c (140318649): melatonin receptor type 1A [K04285]
* mtnr1bb (140280159): melatonin receptor type 1B [K04286]
* s1pr1 (140311493): sphingosine 1-phosphate receptor 1 [K04288]
* lpar1 (140277183): lysophosphatidic acid receptor 1 [K04289]
* lpar2a (140273838): lysophosphatidic acid receptor 2 [K04291]
* lpar2b (140305720): lysophosphatidic acid receptor 2 [K04291]
* s1pr2 (140272981): sphingosine 1-phosphate receptor 2 [K04292]
* s1pr4 (140311302): sphingosine 1-phosphate receptor 4 [K04293]
* s1pr5a (140273398): sphingosine 1-phosphate receptor 5 [K04295]
* s1pr5b (140304675): sphingosine 1-phosphate receptor 5 [K04295]
* rxfp1 (140317735): relaxin family peptide receptor 1 [K04306]
* prlh2r (140269820): prolactin releasing hormone receptor [K04314]
* 140277516: prolactin releasing hormone receptor [K04314]
* prlhr2a (140309176): prolactin releasing hormone receptor [K04314]
* 140313742: prolactin releasing hormone receptor [K04314]
* mchr1a (140305105): melanin-concentrating hormone receptor 1 [K04320]
* 140282320: cysteinyl leukotriene receptor 1 [K04322]
* cysltr1 (140318681): cysteinyl leukotriene receptor 1 [K04322]
* crhr2 (140268674): corticotropin releasing hormone receptor 2 [K04579]
* glp2r (140278344): glucagon-like peptide 2 receptor [K04582]
* ghrhrl (140312007): growth hormone releasing hormone receptor [K04584]
* pth1r (140269401): parathyroid hormone receptor 1 [K04585]
* pth3r (140278680): parathyroid hormone receptor 1 [K04585]
* pth2ra (140320084): parathyroid hormone receptor 2 [K04586]
* sctr (140273956): secretin receptor [K04588]
* 140268881: vasoactive intestinal peptide receptor 1 [K04589]
* 140269256: vasoactive intestinal peptide receptor 1 [K04589]
* vipr1b (140284836): vasoactive intestinal peptide receptor 1 [K04589]
* ghrhrb (140311558): vasoactive intestinal peptide receptor 1 [K04589]
* grm5a (140280038): metabotropic glutamate receptor 5 [K04604]
* grm5b (140314424): metabotropic glutamate receptor 5 [K04604]
* grm2b (140303307): metabotropic glutamate receptor 2 [K04605]
* grm2a (140303455): metabotropic glutamate receptor 2 [K04605]
* grm3 (140307035): metabotropic glutamate receptor 3 [K04606]
* grm6a (140271620): metabotropic glutamate receptor 6 [K04608]
* grm6b (140303865): metabotropic glutamate receptor 6 [K04608]
* 140271390: metabotropic glutamate receptor 7 [K04609]
* grm7 (140302863): metabotropic glutamate receptor 7 [K04609]
* gpr156 (140319336): gamma-aminobutyric acid type B receptor-like [K04617]
* chrna1 (140312780): nicotinic acetylcholine receptor alpha-1 [K04803]
* 140319411: nicotinic acetylcholine receptor alpha-1 [K04803]
* chrna2b (140266766): nicotinic acetylcholine receptor alpha-2 [K04804]
* 140293119: nicotinic acetylcholine receptor alpha-2 [K04804]
* chrna3 (140302390): nicotinic acetylcholine receptor alpha-3 [K04805]
* 140271549: nicotinic acetylcholine receptor alpha-4 [K04806]
* chrna5 (140302389): nicotinic acetylcholine receptor alpha-5 [K04807]
* 140279324: nicotinic acetylcholine receptor alpha-10 [K04811]
* chrna10a (140313692): nicotinic acetylcholine receptor alpha-10 [K04811]
* chrnb1l (140281777): nicotinic acetylcholine receptor beta-1 [K04812]
* chrnb1 (140282166): nicotinic acetylcholine receptor beta-1 [K04812]
* chrnd (140284850): nicotinic acetylcholine receptor delta [K04816]
* chrne (140279521): nicotinic acetylcholine receptor epsilon [K04817]
* chrng (140268726): nicotinic acetylcholine receptor gamma [K04818]
* mchr2b (140318653): melanin-concentrating hormone receptor 2 [K05054]
* lepr (140311671): leptin receptor [K05062]
* ghrb (140276964): growth hormone receptor [K05080]
* 140284397: growth hormone receptor [K05080]
* ghra (140309741): growth hormone receptor [K05080]
* prlra (140276920): prolactin receptor [K05081]
* gabra2a (140270387): gamma-aminobutyric acid receptor subunit alpha [K05175]
* 140273589: gamma-aminobutyric acid receptor subunit alpha [K05175]
* gabra6b (140279388): gamma-aminobutyric acid receptor subunit alpha [K05175]
* gabra1 (140279389): gamma-aminobutyric acid receptor subunit alpha [K05175]
* gabra3 (140280149): gamma-aminobutyric acid receptor subunit alpha [K05175]
* gabra5 (140312298): gamma-aminobutyric acid receptor subunit alpha [K05175]
* gabra6a (140317789): gamma-aminobutyric acid receptor subunit alpha [K05175]
* 140318382: gamma-aminobutyric acid receptor subunit alpha [K05175]
* gabra4 (140318383): gamma-aminobutyric acid receptor subunit alpha [K05175]
* gabrb1 (140270383): gamma-aminobutyric acid receptor subunit beta [K05181]
* 140273396: gamma-aminobutyric acid receptor subunit beta [K05181]
* 140280076: gamma-aminobutyric acid receptor subunit beta [K05181]
* gabrb3 (140312299): gamma-aminobutyric acid receptor subunit beta [K05181]
* gabrb2a (140318182): gamma-aminobutyric acid receptor subunit beta [K05181]
* gabrd (140271984): gamma-aminobutyric acid receptor subunit delta [K05184]
* gabrg1 (140270385): gamma-aminobutyric acid receptor subunit gamma [K05186]
* 140273677: gamma-aminobutyric acid receptor subunit gamma [K05186]
* gabrg2 (140279876): gamma-aminobutyric acid receptor subunit gamma [K05186]
* gabrg3 (140311370): gamma-aminobutyric acid receptor subunit gamma [K05186]
* gabrzb (140313363): gamma-aminobutyric acid receptor subunit pi [K05189]
* gabrp (140318665): gamma-aminobutyric acid receptor subunit pi [K05189]
* gabrb4 (140280094): gamma-aminobutyric acid receptor subunit theta [K05192]
* glra2 (140319354): glycine receptor alpha-2 [K05194]
* glra3 (140305271): glycine receptor alpha-3 [K05195]
* 140304859: glutamate receptor 2 [K05198]
* gria2b (140317737): glutamate receptor 2 [K05198]
* 140279187: glutamate receptor 4 [K05200]
* gria4a (140314415): glutamate receptor 4 [K05200]
* grik1a (140279889): glutamate receptor, ionotropic kainate 1 [K05201]
* 140314074: glutamate receptor, ionotropic kainate 1 [K05201]
* 140267252: glutamate receptor, ionotropic kainate 2 [K05202]
* grik2 (140316892): glutamate receptor, ionotropic kainate 2 [K05202]
* grik3 (140316145): glutamate receptor, ionotropic kainate 3 [K05203]
* grik4 (140314333): glutamate receptor, ionotropic kainate 4 [K05204]
* 140274792: glutamate receptor, ionotropic kainate 5 [K05205]
* grik5 (140316204): glutamate receptor, ionotropic kainate 5 [K05205]
* grid2 (140309772): glutamate receptor delta-2 subunit [K05207]
* grin2aa (140272729): glutamate receptor ionotropic, NMDA 2A [K05209]
* grin2ca (140273722): glutamate receptor ionotropic, NMDA 2C [K05211]
* 140278159: glutamate receptor ionotropic, NMDA 2C [K05211]
* 140269950: glutamate receptor ionotropic, NMDA 3B [K05214]
* grin3bb (140311430): glutamate receptor ionotropic, NMDA 3B [K05214]
* p2rx2 (140309154): P2X purinoceptor 2 [K05216]
* p2rx3b (140305119): P2X purinoceptor 3 [K05217]
* p2rx3a (140318606): P2X purinoceptor 3 [K05217]
* 140310263: P2X purinoceptor 4 [K05218]
* p2rx5 (140279382): P2X purinoceptor 5 [K05219]
* 140314587: P2X purinoceptor 5 [K05219]
* p2rx7 (140309386): P2X purinoceptor 7 [K05220]
* trpv1 (140279206): transient receptor potential cation channel subfamily V member 1 [K05222]
* 140314022: transient receptor potential cation channel subfamily V member 1 [K05222]
* nmbb (140302393): neuromedin B [K05223]
* nmba (140307093): neuromedin B [K05223]
* grp (140277095): gastrin-releasing peptide [K05224]
* apln (140317903): apelin [K05225]
* npy (140274883): neuropeptide Y [K05232]
* 140316539: neuropeptide Y [K05232]
* sst5 (140281840): somatostatin [K05237]
* sst1.1 (140287465): somatostatin [K05237]
* sst1.2 (140287466): somatostatin [K05237]
* tac1 (140275393): tachykinin 1 [K05239]
* avp (140309126): arginine vasopressin [K05242]
* gal (140307604): galanin [K05244]
* nmu (140311350): neuromedin U [K05249]
* trh (140271817): thyrotropin-releasing hormone [K05253]
* 140269050: corticotropin-releasing hormone [K05256]
* crhb (140284490): corticotropin-releasing hormone [K05256]
* 140311757: glucagon [K05259]
* gcgb (140319926): glucagon [K05259]
* ghrh (140304224): growth hormone-releasing hormone [K05260]
* adcyap1b (140269180): pituitary adenylate cyclase-activating polypeptide [K05262]
* adcyap1a (140284873): pituitary adenylate cyclase-activating polypeptide [K05262]
* 140305213: vasoactive intestinal peptide [K05264]
* vip (140312551): vasoactive intestinal peptide [K05264]
* 140273079: motilin receptor [K05266]
* mlnr (140313680): motilin receptor [K05266]
* prlh2 (140284537): prolactin-releasing peptide [K05269]
* gh1 (140273624): growth hormone [K05438]
* smtla (140314553): growth hormone [K05438]
* prl (140273374): prolactin [K05439]
* prl2 (140283035): prolactin [K05439]
* 140306493: prolactin [K05439]
* 140280009: glucocorticoid receptor [K05771]
* nr3c1 (140318192): glucocorticoid receptor [K05771]
* thrb (140275174): thyroid hormone receptor beta [K08362]
* 140268880: relaxin family peptide receptor 3 [K08397]
* 140274544: relaxin family peptide receptor 3 [K08397]
* rxfp3 (140277124): relaxin family peptide receptor 3 [K08397]
* rxfp3.3a1 (140302159): relaxin family peptide receptor 3 [K08397]
* 140302472: relaxin family peptide receptor 3 [K08397]
* rxfp3.2b (140311327): relaxin family peptide receptor 3 [K08397]
* pdyn (140271921): proenkephalin B (prodynorphin) [K15840]
* edn1 (140274996): endothelin-1 [K16366]
* pgrmc2 (140270093): membrane-associated progesterone receptor component [K17278]
* pgrmc1 (140279266): membrane-associated progesterone receptor component [K17278]
* rln3a (140273214): relaxin 3 [K22000]
* rln1 (140277068): relaxin 3 [K22000]
* rln3b (140304962): relaxin 3 [K22000]
* lypd6 (140293897): Ly-6/uPAR domain-containing protein 6 [K25367]
* gpha2 (140281667): glycoprotein hormone alpha-2 [K25483]
* nms (140319720): neuromedin S [K25690]
* npvf (140274748): pro-FMRFamide-related neuropeptide VF [K25692]

The pathway described above: Neuroactive ligand-receptor interaction - Leuresthes tenuis (California grunion)
KEGG pathway ltu04080
Class: Environmental Information Processing > Signaling molecules and interaction
